# Linoleic acid metabolism - Spermophilus citellus (European ground squirrel)
KEGG pathway scil00591
Organism: Spermophilus citellus (European ground squirrel)
Genes are placed on KEGG's reference pathway by orthology. The organism may not use every step.
Only part of this genome's gene assignments is listed here.
Class: Metabolism > Lipid metabolism

Reactions:
- Phosphatidylcholine => Linoleate. Phosphatidylcholine + H2O <=> 1-Acyl-sn-glycero-3-phosphocholine + Linoleate (R07064, EC 3.1.1.4). Catalysed by secretory phospholipase A2: PLA2G12B (308634737), PLA2G1B (308645522), PLA2G12A (308654612), PLA2G2F (308655583), PLA2G5 (308656180), PLA2G2E (308656183); phospholipase B1, membrane-associated: PLB1 (308632118); cytosolic phospholipase A2: PLA2G4E (308647028), PLA2G4D (308648204), PLA2G4F (308648354), PLA2G4A (308652075); calcium-independent phospholipase A2: PLA2G6 (308657740).
- Linoleate => (9Z,11E)-(13S)-13-Hydroperoxyoctadeca-9,11-dienoic acid. Linoleate + Oxygen <=> (9Z,11E)-(13S)-13-Hydroperoxyoctadeca-9,11-dienoic acid (R03626, EC 1.13.11.33). Catalysed by arachidonate 15-lipoxygenase: LOC308635936 (308635936), LOC308636744 (308636744), LOC308636949 (308636949).
- Linoleate => 9(10)-EpOME. Linoleate + Oxygen + NADPH + H+ <=> 9(10)-EpOME + NADP+ + H2O (R07055, EC 1.14.14.1). Catalysed by cytochrome P450 family 1 subfamily A2: CYP1A2 (308647845).
- Linoleate => 12(13)-EpOME. Linoleate + Oxygen + NADPH + H+ <=> 12(13)-EpOME + NADP+ + H2O (R07056, EC 1.14.14.1). Catalysed by cytochrome P450 family 1 subfamily A2: CYP1A2.
